A KEGG organism pathway
Organism: Bacillus freudenreichii (Prokaryotes > Bacteria > Bacilli > Bacillus)
Genes are placed on KEGG's reference pathway by orthology. The organism may not use every step.

## Reaction sequence 1
(1) L-Valine <=> 3-Methyl-2-oxobutanoic acid. L-Valine + 2-Oxoglutarate <=> 3-Methyl-2-oxobutanoic acid + L-Glutamate (R01214, EC 2.6.1.42). Catalysed by branched-chain amino acid aminotransferase: ilvE (NCTC4823_00489), ilvK (NCTC4823_02240).
(2) 3-Methyl-2-oxobutanoic acid => 2-Dehydropantoate. 5,10-Methylenetetrahydrofolate + 3-Methyl-2-oxobutanoic acid + H2O <=> Tetrahydrofolate + 2-Dehydropantoate (R01226, EC 2.1.2.11). Catalysed by 3-methyl-2-oxobutanoate hydroxymethyltransferase: panB (NCTC4823_02053).
(3) 2-Dehydropantoate <=> (R)-Pantoate. (R)-Pantoate + NADP+ <=> 2-Dehydropantoate + NADPH + H+ (R02472, EC 1.1.1.169). Catalysed by 2-dehydropantoate 2-reductase: panE_1 (NCTC4823_01657), panE_2 (NCTC4823_02583).
(4) New starting compound: L-Aspartate => beta-Alanine. L-Aspartate <=> beta-Alanine + CO2 (R00489, EC 4.1.1.11). Catalysed by aspartate 1-decarboxylase: panD (NCTC4823_02363).
(5) (R)-Pantoate + beta-Alanine => Pantothenate. ATP + (R)-Pantoate + beta-Alanine <=> AMP + Diphosphate + Pantothenate (R02473, EC 6.3.2.1). Catalysed by pantoate--beta-alanine ligase: panC (NCTC4823_02054).

## Reaction sequence 2
(1) Pantothenate => D-4'-Phosphopantothenate. ATP + Pantothenate <=> ADP + D-4'-Phosphopantothenate (R03018, EC 2.7.1.33). Catalysed by type III pantothenate kinase: coaA (NCTC4823_04141).
(2) D-4'-Phosphopantothenate => (R)-4'-Phosphopantothenoyl-L-cysteine. CTP + D-4'-Phosphopantothenate + L-Cysteine <=> CMP + Diphosphate + (R)-4'-Phosphopantothenoyl-L-cysteine (R04231, EC 6.3.2.5). Catalysed by phosphopantothenoylcysteine decarboxylase / phosphopantothenate---cysteine ligase: coaBC (NCTC4823_02532).
(3) (R)-4'-Phosphopantothenoyl-L-cysteine => Pantetheine 4'-phosphate. (R)-4'-Phosphopantothenoyl-L-cysteine <=> Pantetheine 4'-phosphate + CO2 (R03269, EC 4.1.1.36). Catalysed by phosphopantothenoylcysteine decarboxylase / phosphopantothenate---cysteine ligase: coaBC.
(4) Pantetheine 4'-phosphate <=> Dephospho-CoA. ATP + Pantetheine 4'-phosphate <=> Diphosphate + Dephospho-CoA (R03035, EC 2.7.7.3). Catalysed by pantetheine-phosphate adenylyltransferase: coaD (NCTC4823_02597).
(5) Dephospho-CoA => CoA. ATP + Dephospho-CoA <=> ADP + CoA (R00130, EC 2.7.1.24). Catalysed by dephospho-CoA kinase: coaE (NCTC4823_01380).

## Reaction sequence 3
(1) Uracil <=> 5,6-Dihydrouracil. 5,6-Dihydrouracil + NAD+ <=> Uracil + NADH + H+ (R00977, EC 1.3.1.1). Catalysed by dihydropyrimidine dehydrogenase (NAD+) subunit PreT: gltD (NCTC4823_03107); dihydropyrimidine dehydrogenase (NAD+) subunit PreA: preA (NCTC4823_03106).
(2) 5,6-Dihydrouracil => 3-Ureidopropionate. 5,6-Dihydrouracil + H2O <=> 3-Ureidopropionate (R02269, EC 3.5.2.2). Catalysed by dihydropyrimidinase: NCTC4823_03105.
(3) 3-Ureidopropionate => beta-Alanine. 3-Ureidopropionate + H2O <=> beta-Alanine + CO2 + Ammonia (R00905, EC 3.5.1.6). Catalysed by beta-ureidopropionase / N-carbamoyl-L-amino-acid hydrolase: amaB_1 (NCTC4823_00329), amaB_3 (NCTC4823_03101), amaB_4 (NCTC4823_03354), amaB_5 (NCTC4823_03815), amaB_6 (NCTC4823_03936), NCTC4823_03988.
(4) New starting compound: Thymine => (R)-5,6-Dihydrothymine. (R)-5,6-Dihydrothymine + NAD+ <=> Thymine + NADH + H+ (R11026, EC 1.3.1.1). Catalysed by dihydropyrimidine dehydrogenase (NAD+) subunit PreT: gltD; dihydropyrimidine dehydrogenase (NAD+) subunit PreA: preA.
(5) (R)-5,6-Dihydrothymine => (R)-3-Ureidoisobutyrate. (R)-5,6-Dihydrothymine + H2O <=> (R)-3-Ureidoisobutyrate (R03055, EC 3.5.2.2). Catalysed by dihydropyrimidinase: NCTC4823_03105.
(6) (R)-3-Ureidoisobutyrate => (R)-3-Amino-2-methylpropanoate. (R)-3-Ureidoisobutyrate + H2O <=> (R)-3-Amino-2-methylpropanoate + CO2 + Ammonia (R04666, EC 3.5.1.6). Catalysed by beta-ureidopropionase / N-carbamoyl-L-amino-acid hydrolase: amaB_1, amaB_3, amaB_4, amaB_5, amaB_6, NCTC4823_03988.

## Further reactions
3-Aminopropanal => beta-Alanine. 3-Aminopropanal + NAD+ + H2O <=> beta-Alanine + NADH + H+ (R00904, EC 1.2.1.3). Catalysed by aldehyde dehydrogenase (NAD+): calB (NCTC4823_00548), dhaS_2 (NCTC4823_02305), dhaS_3 (NCTC4823_03934).
CoA + Apo-[acyl-carrier protein] => Acyl-carrier protein + Adenosine 3',5'-bisphosphate. CoA + Apo-[acyl-carrier protein] <=> Adenosine 3',5'-bisphosphate + Acyl-carrier protein (R01625, EC 2.7.8.7). Catalysed by holo-[acyl-carrier protein] synthase: acpS (NCTC4823_03602).
Pyruvate => (S)-2-Acetolactate. (S)-2-Acetolactate + CO2 <=> 2 Pyruvate (R00226, EC 2.2.1.6). Catalysed by acetolactate synthase I/II/III large subunit: ilvB_1 (NCTC4823_00245), ilvG_1 (NCTC4823_00359), ilvB_2 (NCTC4823_00492), mdlC (NCTC4823_00767), ilvG_2 (NCTC4823_00844), ilvI (NCTC4823_03636); acetolactate synthase I/III small subunit: ilvH (NCTC4823_00493).
(S)-2-Acetolactate => (R)-2,3-Dihydroxy-3-methylbutanoate. (R)-2,3-Dihydroxy-3-methylbutanoate + NADP+ <=> (S)-2-Acetolactate + NADPH + H+ (R04439, EC 1.1.1.86). Catalysed by ketol-acid reductoisomerase: ilvC (NCTC4823_00494).
(R)-2,3-Dihydroxy-3-methylbutanoate => 3-Methyl-2-oxobutanoic acid. (R)-2,3-Dihydroxy-3-methylbutanoate <=> 3-Methyl-2-oxobutanoic acid + H2O (R04441, EC 4.2.1.9). Catalysed by dihydroxy-acid dehydratase: ilvD (NCTC4823_00490).
Pantetheine => Pantetheine 4'-phosphate. ATP + Pantetheine <=> ADP + Pantetheine 4'-phosphate (R02971, EC 2.7.1.33). Catalysed by type III pantothenate kinase: coaA.
N-((R)-Pantothenoyl)-L-cysteine => (R)-4'-Phosphopantothenoyl-L-cysteine. ATP + N-((R)-Pantothenoyl)-L-cysteine <=> ADP + (R)-4'-Phosphopantothenoyl-L-cysteine (R04391, EC 2.7.1.33). Catalysed by type III pantothenate kinase: coaA.

This pathway is Pantothenate and CoA biosynthesis - Bacillus freudenreichii.
KEGG pathway bfd00770
Class: Metabolism > Metabolism of cofactors and vitamins

## Modules complete in this genome
Valine/isoleucine biosynthesis, pyruvate => valine / 2-oxobutanoate => isoleucine (M00019)
Pyrimidine degradation, uracil => beta-alanine, thymine => 3-aminoisobutanoate (M00046)
Pantothenate biosynthesis, valine/L-aspartate => pantothenate (M00119)
Coenzyme A biosynthesis, pantothenate => CoA (M00120)
